Organism: Geodermatophilus sabuli. Proteins placed by automatic annotation (unreviewed entries).

Member: gamma-glutamyltransferase (EC 2.3.2.2); glutathione gamma-glutamate hydrolase (EC 3.4.19.13). Genes: SAMN06893097_11153 (A0A285EHE3)
  an N-terminal (5-L-glutamyl)-[peptide] + an alpha-amino acid = 5-L-glutamyl amino acid + an N-terminal L-alpha-aminoacyl-[peptide] [RHEA:23904]
  an S-substituted glutathione + H2O = an S-substituted L-cysteinylglycine + L-glutamate [RHEA:59468]
  glutathione + H2O = L-cysteinylglycine + L-glutamate [RHEA:28807]

Pathway: glutathione metabolism (sulfur metabolism) in Geodermatophilus sabuli.
